Organism: Caldithrix abyssi DSM 13497. Proteins placed by automatic annotation (unreviewed entries).

Other members. Genes: lspA (Calab_2768, H1XQV2)

Pathway: lipoprotein biosynthesis (signal peptide cleavage) (protein modification) in Caldithrix abyssi DSM 13497.
